A KEGG organism pathway
Organism: Rothia mucilaginosa (Prokaryotes > Bacteria > Actinomycetota > Rothia)
Derived from the reference map by orthology, which does not show that the pathway is active here.

## Reaction sequence 1 (genes listed for only part of it)
1) D-Ribulose 5-phosphate + Formaldehyde => D-arabino-Hex-3-ulose 6-phosphate. Reaction R05338. No gene is listed for this step.
2) D-arabino-Hex-3-ulose 6-phosphate => D-Fructose 6-phosphate. Reaction R05339. No gene is listed for this step.
3) D-Fructose 6-phosphate => D-Fructose 1,6-bisphosphate. ATP + D-Fructose 6-phosphate <=> ADP + D-Fructose 1,6-bisphosphate (R00756, EC 2.7.1.11). Catalysed by ATP-dependent phosphofructokinase / diphosphate-dependent phosphofructokinase: RMDY18_04230.
4) D-Fructose 1,6-bisphosphate <=> D-Glyceraldehyde 3-phosphate. D-Fructose 1,6-bisphosphate <=> Glycerone phosphate + D-Glyceraldehyde 3-phosphate (R01068, EC 4.1.2.13). Catalysed by fructose-bisphosphate aldolase, class II: RMDY18_00820.

## Further reactions
Glycine => L-Serine. 5,10-Methylenetetrahydrofolate + Glycine + H2O <=> Tetrahydrofolate + L-Serine (R00945, EC 2.1.2.1). Catalysed by glycine hydroxymethyltransferase: RMDY18_16590.
2-Phospho-D-glycerate <=> Phosphoenolpyruvate. 2-Phospho-D-glycerate <=> Phosphoenolpyruvate + H2O (R00658, EC 4.2.1.11). Catalysed by enolase 1/2/3: RMDY18_16380.
Acetate <=> Acetyl phosphate. ATP + Acetate <=> ADP + Acetyl phosphate (R00315, EC 2.7.2.1). Catalysed by acetate kinase: RMDY18_01260.
Acetyl phosphate <=> Acetyl-CoA. Acetyl-CoA + Orthophosphate <=> CoA + Acetyl phosphate (R00230, EC 2.3.1.8). Catalysed by phosphate acetyltransferase: RMDY18_01050.
Acetate <=> Acetyl-CoA. ATP + Acetate + CoA <=> AMP + Diphosphate + Acetyl-CoA (R00235, EC 6.2.1.1). Catalysed by acetyl-CoA synthetase: RMDY18_18340.
D-Fructose 1,6-bisphosphate => D-Fructose 6-phosphate. D-Fructose 1,6-bisphosphate + H2O <=> D-Fructose 6-phosphate + Orthophosphate (R00762, EC 3.1.3.11). Catalysed by fructose-1,6-bisphosphatase II: RMDY18_16120.
L-Serine => 5,10-Methylenetetrahydromethanopterin. L-Serine + 5,6,7,8-Tetrahydromethanopterin <=> 5,10-Methylenetetrahydromethanopterin + Glycine + H2O (R09099, EC 2.1.2.1). Catalysed by glycine hydroxymethyltransferase: RMDY18_16590.
2-Phospho-D-glycerate <=> 3-Phospho-D-glycerate (R01518, EC 5.4.2.11). Catalysed by 2,3-bisphosphoglycerate-dependent phosphoglycerate mutase: RMDY18_17340.

This pathway is Methane metabolism - Rothia mucilaginosa.
KEGG pathway rmu00680
Class: Metabolism > Energy metabolism

Methane is metabolized principally by methanotrophs and methanogens in the global carbon cycle. Methanotrophs consume methane as the only source of carbon, while methanogens produce methane as a metabolic byproduct. Methylotrophs, which are microorganisms that can obtain energy for growth by oxidizing one-carbon compounds, such as methanol and methane, are situated between methanotrophs and methanogens. Methanogens can obtain energy for growth by converting a limited number of substrates to methane under anaerobic conditions. Three types of methanogenic pathways are known: CO2 to methane, methanol to methane, and acetate to methane. Methanogens use 2-mercaptoethanesulfonate (CoM; coenzyme M) as the terminal methyl carrier in methanogenesis and have four enzymes for CoM biosynthesis. Coenzyme B-Coenzyme M heterodisulfide reductase (Hdr), requiring for the final reaction steps of methanogenic pathway, is divided into two types: cytoplasmic HdrABC in most methanogens and membrane-bound HdrED in Methanosarcina species. In methanotrophs and methyltrophs methane is oxidized to form formaldehyde, which is at the diverging point for further oxidation to CO2 for energy source and assimilation for biosynthesis. There are three pathways that convert formaldehyde to C2 or C3 compounds: serine pathway, ribulose monophosphate pathway, and xylulose monophosphate pathway. The first two pathways are found in prokaryotes and the third is found in yeast. As a special case of methylotrophs, various amines can be used as carbon sources in trimethylamine metabolism.
